L-arginine biosynthesis in Candidimonas nitroreducens

Class: Amino-acid biosynthesis. Proteins placed by automatic annotation (unreviewed entries).

Sub-pathway: N(2)-acetyl-L-ornithine from L-glutamate
Step 1 of 4: amino-acid N-acetyltransferase (EC 2.3.1.1). Genes: argA (CEY11_19790, A0A225M7P5)
  L-glutamate + acetyl-CoA = N-acetyl-L-glutamate + CoA + H(+) [RHEA:24292]
Step 1 of 4: amino-acid N-acetyltransferase (EC 2.3.1.1); glutamate N-acetyltransferase (EC 2.3.1.35). Genes: argJ (CEY11_14420, A0A225MAI8)
  L-glutamate + acetyl-CoA = N-acetyl-L-glutamate + CoA + H(+) [RHEA:24292]
  N(2)-acetyl-L-ornithine + L-glutamate = N-acetyl-L-glutamate + L-ornithine [RHEA:15349]
Step 2 of 4: acetylglutamate kinase (EC 2.7.2.8). Genes: argB (CEY11_14325, A0A225MAC7)
  N-acetyl-L-glutamate + ATP = N-acetyl-L-glutamyl 5-phosphate + ADP [RHEA:14629]
Step 3 of 4: N-acetyl-gamma-glutamyl-phosphate reductase (EC 1.2.1.38). Genes: argC (CEY11_14870, A0A225MDG2)
  N-acetyl-L-glutamate 5-semialdehyde + phosphate + NADP(+) = N-acetyl-L-glutamyl 5-phosphate + NADPH + H(+) [RHEA:21588]
Step 4 of 4: acetylornithine transaminase (EC 2.6.1.11). Genes: argD (CEY11_05110, A0A225MV50)
  N(2)-acetyl-L-ornithine + 2-oxoglutarate = N-acetyl-L-glutamate 5-semialdehyde + L-glutamate [RHEA:18049]

Sub-pathway: carbamoyl phosphate from bicarbonate
Step 1 of 1: carbamoyl-phosphate synthase (glutamine-hydrolyzing) (EC 6.3.5.5). Genes: carA (CEY11_11420, A0A225MNA3)
  hydrogencarbonate + L-glutamine + 2 ATP + H2O = carbamoyl phosphate + L-glutamate + 2 ADP + phosphate + 2 H(+) [RHEA:18633]
  L-glutamine + H2O = L-glutamate + NH4(+) [RHEA:15889]
Step 1 of 1: carbamoyl-phosphate synthase (glutamine-hydrolyzing) (EC 6.3.5.5); carbamoyl-phosphate synthase (ammonia) (EC 6.3.4.16). Genes: carB (CEY11_11415, A0A225MGH2)
  hydrogencarbonate + L-glutamine + 2 ATP + H2O = carbamoyl phosphate + L-glutamate + 2 ADP + phosphate + 2 H(+) [RHEA:18633]
  hydrogencarbonate + NH4(+) + 2 ATP = carbamoyl phosphate + 2 ADP + phosphate + 2 H(+) [RHEA:18029]

Sub-pathway: L-arginine from L-ornithine and carbamoyl phosphate
Step 1 of 3: ornithine carbamoyltransferase (EC 2.1.3.3). Genes: argF (CEY11_24465, A0A225LZQ8)
  carbamoyl phosphate + L-ornithine = L-citrulline + phosphate + H(+) [RHEA:19513]
Step 2 of 3: argininosuccinate synthase (EC 6.3.4.5). Genes: argG (CEY11_00390, A0A225MYV2)
  L-citrulline + L-aspartate + ATP = 2-(N(omega)-L-arginino)succinate + AMP + diphosphate + H(+) [RHEA:10932]
Step 3 of 3: argininosuccinate lyase (EC 4.3.2.1). Genes: CEY11_21795 (A0A225M268), argH (CEY11_02380, A0A225N0M7)
  2-(N(omega)-L-arginino)succinate = fumarate + L-arginine [RHEA:24020]
